Organism: Limosilactobacillus mucosae LM1. Proteins placed by automatic annotation (unreviewed entries).

Sub-pathway: (S)-lactate from pyruvate
Step 1 of 1: L-lactate dehydrogenase (EC 1.1.1.27). Genes: ldh (LBLM1_01165, A0A0D4CIF6), ldh (LBLM1_05085, A0A0D4CK77)
  (S)-lactate + NAD(+) = pyruvate + NADH + H(+) [RHEA:23444]

Pathway: pyruvate fermentation to lactate (fermentation) in Limosilactobacillus mucosae LM1.
